# Glutathione metabolism - Thermohahella caldifontis
KEGG pathway tcd00480
Organism: Thermohahella caldifontis (Prokaryotes > Bacteria > other Gammaproteobacteria > Thermohahella)
Projected from a reference pathway through KEGG orthologs, so not all of it need apply to this organism.
Only part of this genome's gene assignments is listed here.
Class: Metabolism > Metabolism of other amino acids

Reactions:
  L-Glutamate => gamma-L-Glutamyl-L-cysteine. ATP + L-Glutamate + L-Cysteine <=> ADP + Orthophosphate + gamma-L-Glutamyl-L-cysteine (R00894, EC 6.3.2.2). Catalysed by glutamate---cysteine ligase: gshA (AAIA72_09350).
  NADPH + Glutathione disulfide => NADP+ + Glutathione. 2 Glutathione + NADP+ <=> Glutathione disulfide + NADPH + H+ (R00115, EC 1.8.1.7). Catalysed by glutathione reductase (NADPH): gorA (AAIA72_03400).
  Cys-Gly => Glycine + L-Cysteine. Cys-Gly + H2O <=> L-Cysteine + Glycine (R00899, EC 3.4.11.2, 3.4.13.-). Catalysed by aminopeptidase N: pepN (AAIA72_03505); dipeptidase D: AAIA72_09705.
  R-S-Cysteinylglycine => S-Substituted L-cysteine + Glycine. R-S-Cysteinylglycine + H2O <=> S-Substituted L-cysteine + Glycine (R04951, EC 3.4.11.2, 3.4.13.-). Catalysed by aminopeptidase N: pepN; dipeptidase D: AAIA72_09705.
  NADP+ => NADPH. beta-D-Glucose 6-phosphate + NADP+ <=> D-Glucono-1,5-lactone 6-phosphate + NADPH + H+ (R02736, EC 1.1.1.363, 1.1.1.49). Catalysed by glucose-6-phosphate 1-dehydrogenase: zwf (AAIA72_10720).
